A KEGG organism pathway
Organism: Palaeococcus pacificus (Prokaryotes > Archaea > Methanobacteriota > Palaeococcus)
Derived from the reference map by orthology, which does not show that the pathway is active here.

Genes
* PAP_05515: DNA repair helicase [K10844; EC 5.6.2.3]
* PAP_03285: DNA polymerase [K04802]
* PAP_00300: DNA ligase [K10747; EC 6.5.1.1, 6.5.1.6, 6.5.1.7]

The pathway described above: Nucleotide excision repair - Palaeococcus pacificus
KEGG pathway ppac03420
Class: Genetic Information Processing > Replication and repair
